One subsystem of Path2Models BMID000000142614, a genome-scale metabolic model of Cryptococcus gattii serotype B (strain WM276 / ATCC MYA-4071): 8 reactions and 5 genes.
The model assigns no subsystems; reactions are grouped by the KEGG pathway of their KEGG reaction, so a group may be only a fragment of its pathway. Arrows are two-way because the pipeline did not curate directions.

1. Nicotinate-nucleotide:pyrophosphate phosphoribosyltransferase (carboxylating), EC 2.4.2.19
   2 H(+) + 5-phosphoribosyl diphosphate + quinolinate(2-) ⇌ diphosphate(3-) + CO(2) + nicotinate beta-D-ribonucleotide  (intracellular)
   Genes: CGB_C6080C

2. ATP:beta-D-ribosylnicotinate 5-phosphotransferase, EC 2.7.1.173
   H(+) + nicotinate beta-D-ribonucleotide + ADP ⇌ beta-D-ribosylnicotinate + ATP  (intracellular)
   Genes: CGB_H1730W

3. ATP:nicotinamide-nucleotide adenylyltransferase, EC 2.7.7.1, 2.7.7.18
   H(+) + nicotinate beta-D-ribonucleotide + ATP ⇌ diphosphate(3-) + deamido-NAD(2-)  (intracellular)
   Genes: CGB_F6340C

4. Deamido-NAD+:L-glutamine amido-ligase (AMP-forming), EC 6.3.1.5, 6.3.5.1
   H2O + ATP + deamido-NAD(2-) + L-glutamine zwitterion ⇌ H(+) + diphosphate(3-) + AMP + NAD(+) + L-glutamate  (intracellular)
   Genes: CGB_K1290W

5. ATP:nicotinamide-nucleotide adenylyltransferase, EC 2.7.7.1, 2.7.7.18
   H(+) + ATP + beta-nicotinamide D-ribonucleotide ⇌ diphosphate(3-) + NAD(+)  (intracellular)
   Genes: CGB_F6340C

6. deamido-NAD+:ammonia ligase (AMP-forming), EC 6.3.1.5, 6.3.5.1
   H(+) + diphosphate(3-) + AMP + NAD(+) ⇌ NH4(+) + ATP + deamido-NAD(2-)  (intracellular)
   Genes: CGB_K1290W

7. Nicotinate D-ribonucleotide:diphosphate phosphoribosyltransferase, EC 2.4.2.11
   H(+) + nicotinate + 5-phosphoribosyl diphosphate ⇌ diphosphate(3-) + nicotinate beta-D-ribonucleotide  (intracellular)
   Genes: CGB_D2060C

8. ATP:N-ribosylnicotinamide 5'-phosphotransferase, EC 2.7.1.22
   H(+) + beta-nicotinamide D-ribonucleotide + ADP ⇌ beta-nicotinamide D-riboside + ATP  (intracellular)
   Genes: CGB_H1730W

Subsystem: Nicotinate and nicotinamide metabolism